Pathway: Type II diabetes mellitus - Sturnira hondurensis
KEGG pathway shon04930
Organism: Sturnira hondurensis (Eukaryotes > Animals > Mammals > Chiroptera)
Genes are placed on KEGG's reference pathway by orthology. The organism may not use every step.
Class: Human Diseases > Endocrine and metabolic disease

Insulin resistance is strongly associated with type II diabetes. "Diabetogenic" factors including FFA, TNFalpha and cellular stress induce insulin resistance through inhibition of IRS1 functions. Serine/threonine phosphorylation, interaction with SOCS, regulation of the expression, modification of the cellular localization, and degradation represent the molecular mechanisms stimulated by them. Various kinases (ERK, JNK, IKKbeta, PKCzeta, PKCtheta and mTOR) are involved in this process. The development of type II diabetes requires impaired beta-cell function. Chronic hyperglycemia has been shown to induce multiple defects in beta-cells. Hyperglycemia has been proposed to lead to large amounts of reactive oxygen species (ROS) in beta-cells, with subsequent damage to cellular components including PDX-1. Loss of PDX-1, a critical regulator of insulin promoter activity, has also been proposed as an important mechanism leading to beta-cell dysfunction. Although there is little doubt as to the importance of genetic factors in type II diabetes, genetic analysis is difficult due to complex interaction among multiple susceptibility genes and between genetic and environmental factors. Genetic studies have therefore given very diverse results. Kir6.2 and IRS are two of the candidate genes. It is known that Kir6.2 and IRS play central roles in insulin secretion and insulin signal transmission, respectively.

Interactions and regulation (reference wiring, genes placed by orthology)
- Key: -> activation, -| inhibition, => induced expression, =| repressed expression, --- binding, -+- dissociation, ..> indirect effect, -/- lost interaction, ... state change.
- ADIPOQ ..> SLC2A4
- INS -> INSR
- INSR -> IRS1; IRS1/IRS2/IRS4
- INSR ..> MAPK3/MAPK1
- IRS1/IRS2/IRS4 -> PIK3CD group (PIK3CD, PIK3CB, PIK3R2, PIK3R3, PIK3R1, 118995662 [PIK3CA_B_D])
- PIK3CD group ..> SLC2A4; MTOR; PRKCZ
- PRKCZ -| IRS1/IRS2/IRS4 (phosphorylation)
- MTOR -| IRS1/IRS2/IRS4 (phosphorylation)
- IRS1 -> PIK3CD group
- MAPK3/MAPK1 ..> IRS1/IRS2/IRS4
- TNF ..> IKBKB; MAPK10/MAPK8/MAPK9; MTOR
- MAPK10/MAPK8/MAPK9 -| IRS1/IRS2/IRS4 (phosphorylation)
- MAPK10/MAPK8/MAPK9 is linked to Fatty acid (relation type not given)
- IKBKB -| IRS1/IRS2/IRS4 (phosphorylation)
- IKBKB is linked to Fatty acid (relation type not given)
- SOCS1 group (SOCS1, SOCS2, SOCS3, SOCS4, 118997337 [SOCS2]) -| IRS1/IRS2/IRS4; INSR
- PRKCE/PRKCD -| IRS1/IRS2/IRS4 (phosphorylation)
- PRKCE/PRKCD is linked to D-Glucose (relation type not given)
- PDX1 => INS
- ABCC8 is linked to ATP (relation type not given)
- ABCC8 ..> CACNA1A group (CACNA1A, CACNA1B, CACNA1C, CACNA1D, CACNA1E, CACNA1G)
- CACNA1A group is linked to INS via Calcium cation
- KCNJ11 is linked to ATP and Potassium cation (relation type not given)
- KCNJ11 ..> CACNA1A group
- MAFA => INS
- SLC2A2 is linked to D-Glucose (relation type not given)
- HK1 group (HK1, HKDC1, HK3, HK2, GCK) is linked to D-Glucose (relation type not given)
- HK1 group ..> PKM/PKLR/118984120 [PK]
- PKM/PKLR/118984120 [PK] is linked to Pyruvate (relation type not given)

Genes
- HK1 (118975417): hexokinase-1 isoform X1 [K00844; EC 2.7.1.1]
- HKDC1 (118975418): hexokinase HKDC1 [K00844; EC 2.7.1.1]
- HK3 (118999734): hexokinase-3 isoform X1 [K00844; EC 2.7.1.1]
- HK2 (119000113): hexokinase-2 [K00844; EC 2.7.1.1]
- 118984120: pyruvate kinase PKM [K00873; EC 2.7.1.40]
- PKM (118987787): pyruvate kinase PKM isoform X1 [K00873; EC 2.7.1.40]
- PIK3CD (118986375): phosphatidylinositol 4,5-bisphosphate 3-kinase catalytic subunit delta isoform isoform X1 [K00922; EC 2.7.1.153]
- 118995662: phosphatidylinositol-4,5-bisphosphate 3-kinase catalytic subunit alpha/beta/delta [K00922; EC 2.7.1.153]
- PIK3CB (118997522): phosphatidylinositol 4,5-bisphosphate 3-kinase catalytic subunit beta isoform isoform X1 [K00922; EC 2.7.1.153]
- PIK3R2 (118975178): phosphatidylinositol 3-kinase regulatory subunit beta [K02649]
- PIK3R3 (118982454): phosphatidylinositol 3-kinase regulatory subunit gamma isoform X1 [K02649]
- PIK3R1 (118998595): phosphatidylinositol 3-kinase regulatory subunit alpha isoform X1 [K02649]
- TNF (118987585): tumor necrosis factor isoform X1 [K03156]
- CACNA1A (118984103): voltage-dependent P/Q-type calcium channel subunit alpha-1A isoform X1 [K04344]
- MAPK3 (119000423): mitogen-activated protein kinase 3 [K04371; EC 2.7.11.24]
- MAPK1 (119001903): mitogen-activated protein kinase 1 [K04371; EC 2.7.11.24]
- MAPK10 (118976281): mitogen-activated protein kinase 10 isoform X1 [K04440; EC 2.7.11.24]
- MAPK8 (118994117): mitogen-activated protein kinase 8 isoform X1 [K04440; EC 2.7.11.24]
- MAPK9 (118995102): mitogen-activated protein kinase 9 isoform X1 [K04440; EC 2.7.11.24]
- INS (118988340): insulin [K04526]
- INSR (118987715): insulin receptor isoform X1 [K04527; EC 2.7.10.1]
- SOCS1 (119002932): suppressor of cytokine signaling 1 [K04694]
- 118997337: suppressor of cytokine signaling 2-like [K04695]
- SOCS2 (118999937): suppressor of cytokine signaling 2 [K04695]
- SOCS3 (118999677): suppressor of cytokine signaling 3 [K04696]
- SOCS4 (118992421): suppressor of cytokine signaling 4 [K04697]
- CACNA1B (118980179): voltage-dependent N-type calcium channel subunit alpha-1B isoform X1 [K04849]
- CACNA1C (118999983): voltage-dependent L-type calcium channel subunit alpha-1C isoform X1 [K04850]
- CACNA1D (118983345): voltage-dependent L-type calcium channel subunit alpha-1D isoform X1 [K04851]
- CACNA1E (118979255): voltage-dependent calcium channel R type alpha-1E [K04852]
- CACNA1G (118994238): voltage-dependent calcium channel T type alpha-1G [K04854]
- KCNJ11 (118989713): potassium inwardly-rectifying channel subfamily J member 11 [K05004]
- ABCC8 (118989712): ATP-binding cassette sub-family C member 8 isoform X1 [K05032]
- PRKCD (118983341): protein kinase C delta type isoform X1 [K06068; EC 2.7.11.13]
- IRS2 (118981568): insulin receptor substrate 2 [K07187]
- SLC2A4 (118974635): solute carrier family 2, facilitated glucose transporter member 4 [K07191]
- MTOR (118986352): serine/threonine-protein kinase mTOR [K07203; EC 2.7.11.1]
- IKBKB (118993207): inhibitor of nuclear factor kappa-B kinase subunit beta isoform X1 [K07209; EC 2.7.11.10]
- ADIPOQ (118979766): adiponectin [K07296]
- SLC2A2 (118987406): solute carrier family 2, facilitated glucose transporter member 2 isoform X1 [K07593]
- PDX1 (118995758): insulin promoter factor 1 [K07594]
- MAFA (118988858): transcription factor MAFA [K07595]
- PKLR (118990152): pyruvate kinase PKLR isoform X1 [K12406; EC 2.7.1.40]
- GCK (118983459): hexokinase-4 isoform X1 [K12407; EC 2.7.1.2]
- IRS1 (118975374): insulin receptor substrate 1 [K16172]
- IRS4 (118984183): insulin receptor substrate 4 [K17446]
- PRKCE (119001241): protein kinase C epsilon type isoform X1 [K18050; EC 2.7.11.13]
- PRKCZ (118998179): protein kinase C zeta type isoform X1 [K18952; EC 2.7.11.13]
